Nucleotides and nucleic acids in Imtechella halotolerans K1
Subsystem of EMBL GEMs Imtechella halotolerans K1, a genome-scale metabolic model of Imtechella halotolerans K1. It holds 3 reactions and 3 genes.
The model file names no subsystems; reactions are grouped by the subsystem or pathway that their identifiers have in BiGG, VMH, KEGG or MetaCyc, so a group may be only a fragment of its pathway.

1. Deoxycytidine kinase (ADADir), EC 2.7.1.145, 2.7.1.213, 2.7.1.74
   ATP + Deoxycytidine → ADP + DCMP + H+  (cytosol)
   Genes: WP_008237111.1

2. Deoxyinosine kinase (DINSK)
   ATP + Deoxyinosine → ADP + DIMP  (cytosol)
   Genes: WP_008237012.1

3. Uricase (URIC), EC 1.7.3.3
   2 H2O + O2 + Urate → Allantoin + CO2 + Hydrogen peroxide  (cytosol)
   Genes: WP_008240161.1